EMBL GEMs Clavibacter michiganensis subsp sepedonicus ATCC 33113: Transport
Organism: Clavibacter michiganensis subsp sepedonicus ATCC 33113
70 reactions and 73 genes.
The model file names no subsystems; reactions are grouped by the subsystem or pathway that their identifiers have in BiGG, VMH, KEGG or MetaCyc, so a group may be only a fragment of its pathway.

- H+ [extracellular space] + 2 Hydroxymethyl phenol [extracellular space] ⇌ H+ [cytosol] + 2 Hydroxymethyl phenol [cytosol]. 2  hydroxymethyl phenol transport inout via proton symport, no gene assigned.
- H+ [extracellular space] + 2-Phosphoglycolate [extracellular space] ⇌ 2-Phosphoglycolate [cytosol] + H+ [cytosol]. 2 Phosphoglycolate transport inout via proton symport, no gene assigned.
- L Arabinitol [extracellular space] ⇌ L Arabinitol [cytosol]. L arabinitol transport via passive diffusion, no gene assigned.
- Acetyl-cystine-bimane [cytosol] ⇌ Acetyl-cystine-bimane [extracellular space]. ACYSBMNt, no gene assigned.
- Putrescine [cytosol] + Agmatine [periplasm] ⇌ Agmatine [cytosol] + Putrescine [periplasm]. Agmatine/putrescine antiporter (periplasm), no gene assigned.
- ATP [cytosol] + H2O [cytosol] + L-Arabinose [extracellular space] → ADP [cytosol] + L-Arabinose [cytosol] + H+ [cytosol] + Phosphate [cytosol]. L-arabinose transport via ABC system (EC 3.6.3.17), encoded by WP_041464707.1 or (WP_012297540.1 and WP_012298334.1 and WP_012298335.1).
- Phosphoenolpyruvate [cytosol] + Arbutin [extracellular space] → Arbutin 6-phosphate [cytosol] + Pyruvate [cytosol]. Arbutin transport via PEPPyr PTS, encoded by K0V08_RS08875 and WP_012298328.1 and WP_086935880.1.
- L-Asparagine [extracellular space] + H+ [extracellular space] ⇌ L-Asparagine [cytosol] + H+ [cytosol]. L asparagine reversible transport via proton symport, encoded by WP_041464365.1.
- Beta-Alanine [extracellular space] + H+ [extracellular space] → Beta-Alanine [cytosol] + H+ [cytosol]. Beta Alanine transport in via proton symport, encoded by WP_012299675.1.
- Bimane [cytosol] ⇌ Bimane [extracellular space]. BMNt, no gene assigned.
- ATP [cytosol] + H2O [cytosol] + Choline [extracellular space] → ADP [cytosol] + Choline [cytosol] + H+ [cytosol] + Phosphate [cytosol]. Choline transport via ABC system, encoded by WP_012299121.1 and WP_012299122.1 and WP_012299123.1 and WP_012299124.1.
- Calcium [extracellular space] + Citrate [extracellular space] + H+ [extracellular space] → Calcium [cytosol] + Citrate [cytosol] + H+ [cytosol]. Citrate transport in via Ca complex, encoded by WP_012299478.1.
- H+ [cytosol] + 2 Chloride [extracellular space] ⇌ 2 Chloride [cytosol] + H+ [extracellular space]. Chloride transport via proton antiport (2:1) (periplasm), no gene assigned.
- Co2+ [cytosol] ⇌ Co2+ [extracellular space]. Cobalt (Co+2) transport via diffusion (extracellular to cytoplasm), encoded by WP_012299640.1.
- Cytosine [extracellular space] + H+ [extracellular space] → Cytosine [cytosol] + H+ [cytosol]. Cytosine transport in via proton symport, encoded by WP_012300011.1 or WP_012300213.1.
- Dihydroxyacetone [extracellular space] ⇌ Dihydroxyacetone [cytosol]. Dihydroxyacetone transport via facilitated diffusion, no gene assigned.
- ATP [cytosol] + H2O [cytosol] + Fe2+ [extracellular space] → ADP [cytosol] + Fe2+ [cytosol] + H+ [cytosol] + Phosphate [cytosol]. Iron (II) transport via ABC system, encoded by WP_012299681.1.
- Fe3+ [extracellular space] → Fe3+ [cytosol]. Ferric iron uptake, plasma membrane, encoded by WP_012299509.1 and WP_012299510.1 and WP_012299511.1.
- Phosphoenolpyruvate [cytosol] + D-Fructose [extracellular space] → D-Fructose 1-phosphate [cytosol] + Pyruvate [cytosol]. D-fructose transport via PEP:Pyr PTS, encoded by WP_012299147.1 or (K0V08_RS08875 and WP_012299147.1 and WP_086935880.1).
- D-Fructose [periplasm] + H+ [periplasm] → D-Fructose [cytosol] + H+ [cytosol]. D-fructose transport in via proton symport (periplasm), encoded by WP_041464372.1.
- Fumarate [extracellular space] + H+ [extracellular space] ⇌ Fumarate [cytosol] + H+ [cytosol]. Fumarate reversible transport via symport, encoded by WP_012298577.1 or WP_012298725.1.
- ATP [cytosol] + H2O [cytosol] + D-Glucose [extracellular space] → ADP [cytosol] + D-Glucose [cytosol] + H+ [cytosol] + Phosphate [cytosol]. D-glucose transport via ABC system (EC 3.6.3.17), encoded by WP_012297823.1 and WP_012298290.1 and WP_041465076.1.
- H+ [extracellular space] + D Gluconate [extracellular space] → H+ [cytosol] + D Gluconate [cytosol]. D gluconate transport via proton symport, encoded by WP_012300250.1.
- D-Gluconate [extracellular space] + H+ [extracellular space] ⇌ D-Gluconate [cytosol] + H+ [cytosol]. D-gluconate transport via proton symport, reversible, encoded by WP_012300250.1.
- Phosphoenolpyruvate [cytosol] + D-Glucose [extracellular space] → D-Glucose 6-phosphate [cytosol] + Pyruvate [cytosol]. D-glucose transport via PEP:Pyr PTS, encoded by K0V08_RS08875 and WP_012298328.1 and WP_086935880.1.
- ATP [cytosol] + H2O [cytosol] + L-Glutamine [extracellular space] → ADP [cytosol] + L-Glutamine [cytosol] + H+ [cytosol] + Phosphate [cytosol]. L-glutamine transport via ABC system (EC 3.6.3.21), encoded by (WP_012297746.1 and WP_041464289.1 and WP_041464290.1) or (WP_012298619.1 and WP_012298621.1 and WP_012298622.1 and WP_041464468.1).
- ATP [cytosol] + H2O [cytosol] + Beta-1,3/1,4-glucan (Barley, n=6, Glc beta1->3,4 Glc) [extracellular space] → ADP [cytosol] + H+ [cytosol] + Phosphate [cytosol] + Beta-1,3/1,4-glucan (Barley, n=6, Glc beta1->3,4 Glc) [cytosol]. Glucan transport via ATP transporter, no gene assigned.
- ATP [cytosol] + H2O [cytosol] + Beta-1,3/1,4-glucan (Barley, n=4, Glc beta1->3,4 Glc) [extracellular space] → ADP [cytosol] + H+ [cytosol] + Phosphate [cytosol] + Beta-1,3/1,4-glucan (Barley, n=4, Glc beta1->3,4 Glc) [cytosol]. Glucan transport via ATP transporter, no gene assigned.
- Glycerol 3-phosphate [extracellular space] + H+ [extracellular space] → Glycerol 3-phosphate [cytosol] + H+ [cytosol]. Glycerol 3 phosphate transport in via proton symport, encoded by WP_012298365.1.
- ATP [cytosol] + H2O [cytosol] + Glycine betaine [extracellular space] → ADP [cytosol] + Glycine betaine [cytosol] + H+ [cytosol] + Phosphate [cytosol]. Glycine betaine transport via ABC system, encoded by WP_012299121.1 and WP_012299122.1 and WP_012299123.1 and WP_012299124.1.
- Glycine betaine [extracellular space] + H+ [extracellular space] ⇌ Glycine betaine [cytosol] + H+ [cytosol]. Glycine betaine transport via proton symport, reversible, encoded by WP_041464420.1.
- ATP [cytosol] + H2O [cytosol] + Glycerol 3-phosphate [extracellular space] → ADP [cytosol] + Glycerol 3-phosphate [cytosol] + H+ [cytosol] + Phosphate [cytosol]. Sn-Glycerol 3-phosphate transport via ABC system (EC 3.6.3.20), encoded by WP_012299697.1 and WP_041464664.1 and WP_041464665.1 and WP_041465076.1.
- Phosphate [cytosol] + Glycerol 3-phosphate [extracellular space] → Glycerol 3-phosphate [cytosol] + Phosphate [extracellular space]. Glycerol-3-phosphate : phosphate antiporter, encoded by WP_012298365.1.
- Glycerol [extracellular space] → Glycerol [cytosol]. Glycerol transport via uniport (facilitated diffusion), encoded by WP_015490494.1.
- H+ [periplasm] + Hexadecanoate (n-C16:0) [periplasm] → H+ [cytosol] + Hexadecanoate (n-C16:0) [cytosol]. Hexadecanoate transport via proton symport, encoded by WP_012300291.1.
- H+ [extracellular space] + Hydroquinone [extracellular space] ⇌ H+ [cytosol] + Hydroquinone [cytosol]. Hydroquinone transport inout via proton symport, no gene assigned.
- ATP [cytosol] + H2O [cytosol] + Potassium [extracellular space] → ADP [cytosol] + H+ [cytosol] + Potassium [cytosol] + Phosphate [cytosol]. Potassium ABC transporter (EC 3.6.3.12), encoded by WP_012297910.1 and WP_012297911.1 and WP_012297912.1.
- ATP [cytosol] + H2O [cytosol] + Lactose [extracellular space] → ADP [cytosol] + H+ [cytosol] + Lactose [cytosol] + Phosphate [cytosol]. Lactose transport via ABC system (import), encoded by WP_012299957.1 and WP_012299958.1 and WP_041464425.1.
- ATP [cytosol] + H2O [cytosol] + Laminaribiose [extracellular space] → ADP [cytosol] + H+ [cytosol] + Phosphate [cytosol] + Laminaribiose [cytosol]. Laminoribiose transport via ABC-transporter, no gene assigned.
- H+ [extracellular space] + L-Malate [extracellular space] ⇌ H+ [cytosol] + L-Malate [cytosol]. L malate reversible transport via proton symport, encoded by WP_012298577.1 or WP_012298725.1.
- ATP [cytosol] + H2O [cytosol] + Maltose [extracellular space] → ADP [cytosol] + H+ [cytosol] + Maltose [cytosol] + Phosphate [cytosol]. Maltose transport via ABC system (EC 3.6.3.19), encoded by WP_012297823.1 and WP_012298290.1 and WP_041465076.1.
- ATP [cytosol] + H2O [cytosol] + Maltoheptaose [extracellular space] → ADP [cytosol] + H+ [cytosol] + Maltoheptaose [cytosol] + Phosphate [cytosol]. MALTHPabc, encoded by WP_012297823.1 and WP_012298290.1 and WP_041465076.1.
- Phosphoenolpyruvate [cytosol] + Maltose [extracellular space] → Maltose 6'-phosphate [cytosol] + Pyruvate [cytosol]. Maltose transport via PEP:Pyr PTS, no gene assigned.
- ATP [cytosol] + H2O [cytosol] + L-Methionine [extracellular space] → ADP [cytosol] + H+ [cytosol] + L-Methionine [cytosol] + Phosphate [cytosol]. L-methionine transport via ABC system, encoded by WP_012299744.1 and WP_012299745.1 and WP_012299746.1.
- Magnesium [extracellular space] → Magnesium [cytosol]. Magnesium transport in/out via permease (no H+), encoded by WP_012299640.1 or WP_041464588.1.
- Phosphoenolpyruvate [cytosol] + D-Mannitol [extracellular space] → D-Mannitol 1-phosphate [cytosol] + Pyruvate [cytosol]. Mannitol transport via PEP:Pyr PTS, encoded by (WP_012297772.1 and WP_012297773.1) or (K0V08_RS08875 and WP_012297772.1 and WP_086935880.1).
- H+ [extracellular space] + Mn2+ [extracellular space] → H+ [cytosol] + Mn2+ [cytosol]. Manganese transport in via proton symport, encoded by WP_012298030.1.
- Sodium [cytosol] + 2 H+ [extracellular space] → 2 H+ [cytosol] + Sodium [extracellular space]. Sodium proton antiporter (H:NA is 2), encoded by WP_041464672.1.
- H+ [periplasm] + Undecaprenyl diphosphate galactose-rhamnose-mannose-abequose-acetyl [cytosol] → H+ [cytosol] + Undecaprenyl diphosphate galactose-rhamnose-mannose-abequose-acetyl [periplasm]. O-antigen unit (O5) translocase, no gene assigned.
- Undecaprenyl diphosphate galactose-rhamnose-mannose-abequose-acetyl [periplasm] → Undecaprenyl diphosphate galactose-rhamnose-mannose-abequose-acetyl [extracellular space]. O-antigen unit (O5) translocase, no gene assigned.
- ATP [cytosol] + H2O [cytosol] + Phosphate [extracellular space] → ADP [cytosol] + H+ [cytosol] + 2 Phosphate [cytosol]. Phosphate transport via ABC system (EC 3.6.3.27), encoded by pstB.
- ATP [cytosol] + H2O [cytosol] + L-Proline [extracellular space] → ADP [cytosol] + H+ [cytosol] + Phosphate [cytosol] + L-Proline [cytosol]. L-proline transport via ABC system, encoded by WP_012299121.1 and WP_012299122.1 and WP_012299123.1 and WP_012299124.1.
- ATP [cytosol] + H2O [cytosol] + D-Ribose [extracellular space] → ADP [cytosol] + H+ [cytosol] + Phosphate [cytosol] + D-Ribose [cytosol]. D-ribose transport via ABC system (EC 3.6.3.17), encoded by WP_012297823.1 and WP_012298290.1 and WP_041465076.1.
- Phosphoenolpyruvate [cytosol] + Salicin [extracellular space] → Pyruvate [cytosol] + Salicin 6-phosphate [cytosol]. Salicin transport via PEP:Pyr PTS, encoded by K0V08_RS08875 and WP_012298328.1 and WP_086935880.1.
- ATP [cytosol] + H2O [cytosol] + L-Serine [periplasm] → ADP [cytosol] + H+ [cytosol] + Phosphate [cytosol] + L-Serine [cytosol]. L-serine transport via ABC system (periplasm), encoded by WP_012297972.1 and WP_012297974.1 and WP_012297975.1 and WP_041464333.1 and WP_041464334.1.
- H+ [extracellular space] + Shikimate [extracellular space] ⇌ H+ [cytosol] + Shikimate [cytosol]. SKMt2, encoded by WP_041464270.1.
- H+ [extracellular space] + Sulfate [extracellular space] → H+ [cytosol] + Sulfate [cytosol]. Sulfate transport in via proton symport, encoded by WP_012297805.1.
- ATP [cytosol] + H2O [cytosol] + Spermidine [extracellular space] → ADP [cytosol] + H+ [cytosol] + Phosphate [cytosol] + Spermidine [cytosol]. Spermidine transport via ABC system (EC 3.6.3.31), no gene assigned.
- H+ [extracellular space] + L-Threonine [extracellular space] ⇌ H+ [cytosol] + L-Threonine [cytosol]. L threonine reversible transport via proton symport, encoded by WP_012298677.1.
- ATP [cytosol] + H2O [cytosol] + Trehalose [extracellular space] → ADP [cytosol] + H+ [cytosol] + Phosphate [cytosol] + Trehalose [cytosol]. Trehalose  transport via ABC system, encoded by WP_012297823.1 and WP_012298290.1 and WP_041465076.1.
- H+ [extracellular space] + Uracil [extracellular space] → H+ [cytosol] + Uracil [cytosol]. Uracil transport in via proton symport, encoded by WP_041464764.1.
- H+ [extracellular space] + Urate [extracellular space] ⇌ H+ [cytosol] + Urate [cytosol]. Urate permease, no gene assigned.
- ATP [cytosol] + H2O [cytosol] + Xylotriose [extracellular space] → ADP [cytosol] + H+ [cytosol] + Phosphate [cytosol] + Xylotriose [cytosol]. Xylotriose ABC transport, no gene assigned.
- ATP [cytosol] + H2O [cytosol] + D-Xylose [extracellular space] → ADP [cytosol] + H+ [cytosol] + Phosphate [cytosol] + D-Xylose [cytosol]. D-xylose transport via ABC system, encoded by (WP_012297616.1 and WP_012297617.1 and WP_012297618.1) or (WP_012297823.1 and WP_012298290.1 and WP_041465076.1).
- ATP [cytosol] + H2O [cytosol] + Xylan (4 backbone units, 1 glcur side chain) [extracellular space] → ADP [cytosol] + H+ [cytosol] + Phosphate [cytosol] + Xylan (4 backbone units, 1 glcur side chain) [cytosol]. Oligo-xylan ABC transport, no gene assigned.
- ATP [cytosol] + H2O [cytosol] + Xylobiose [extracellular space] → ADP [cytosol] + H+ [cytosol] + Phosphate [cytosol] + Xylobiose [cytosol]. Xylobiose ABC transport, no gene assigned.
- ATP [cytosol] + H2O [cytosol] + Cu2+ [extracellular space] → ADP [cytosol] + Cu2+ [cytosol] + H+ [cytosol] + Phosphate [cytosol]. Copper transport via ABC system (EC 3.6.3.4), encoded by WP_012298090.1.
- ATP [cytosol] + Cu2+ [cytosol] + H2O [cytosol] → ADP [cytosol] + H+ [cytosol] + Phosphate [cytosol] + Cu2+ [extracellular space]. Copper export via ATPase (EC 3.6.3.4), encoded by WP_012298090.1 or WP_041464776.1.
- Zinc [cytosol] + H+ [extracellular space] + Potassium [extracellular space] → H+ [cytosol] + Potassium [cytosol] + Zinc [extracellular space]. Zinc transport out via antiport, encoded by WP_041464995.1.
- ATP [cytosol] + H2O [cytosol] + Zinc [extracellular space] → ADP [cytosol] + H+ [cytosol] + Phosphate [cytosol] + Zinc [cytosol]. Zinc transport via ABC system (EC 3.6.3.5), no gene assigned.

Genes: WP_041464707.1, WP_012297540.1, WP_012298334.1, WP_012298335.1, K0V08_RS08875, WP_012298328.1, WP_086935880.1, WP_041464365.1, WP_012299675.1, WP_012299121.1, WP_012299122.1, WP_012299123.1, WP_012299124.1, WP_012299478.1, WP_012299640.1, WP_012300011.1, WP_012300213.1, WP_012298090.1, WP_041464776.1, WP_012299681.1, WP_012299509.1, WP_012299510.1, WP_012299511.1, WP_012299147.1, WP_041464372.1, WP_012298577.1, WP_012298725.1, WP_012297823.1, WP_012298290.1, WP_041465076.1, WP_012300250.1, WP_012297746.1, WP_041464289.1, WP_041464290.1, WP_012298619.1, WP_012298621.1, WP_012298622.1, WP_041464468.1, WP_012298365.1, WP_041464420.1, WP_012299697.1, WP_041464664.1, WP_041464665.1, WP_015490494.1, WP_012300291.1, WP_012297910.1, WP_012297911.1, WP_012297912.1, WP_012299957.1, WP_012299958.1, WP_041464425.1, WP_012299744.1, WP_012299745.1, WP_012299746.1, WP_041464588.1, WP_012297772.1, WP_012297773.1, WP_012298030.1, WP_041464672.1, pstB, WP_012297972.1, WP_012297974.1, WP_012297975.1, WP_041464333.1, WP_041464334.1, WP_041464270.1, WP_012297805.1, WP_012298677.1, WP_041464764.1, WP_012297616.1, WP_012297617.1, WP_012297618.1, WP_041464995.1